D-alanine biosynthesis in Jannaschia helgolandensis

Class: Amino-acid biosynthesis. Proteins placed by automatic annotation (unreviewed entries).

Sub-pathway: D-alanine from L-alanine
Step 1 of 1: alanine racemase (EC 5.1.1.1). Genes: SAMN04488526_2269 (A0A1H7NPL7)
  L-alanine = D-alanine [RHEA:20249]
